Urea degradation in Pseudomonas syringae pv. coryli

Class: Nitrogen metabolism. Proteins placed by automatic annotation (unreviewed entries).

Sub-pathway: CO(2) and NH(3) from urea (urease route)
Step 1 of 1: urease (EC 3.5.1.5). Genes: ureA (ALO75_01789, A0A0N8RAW7), ureC (ALO75_04601, A0A0P9NU91), ureB (ALO75_01786, A0A0P9PI07)
  urea + 2 H2O + H(+) = hydrogencarbonate + 2 NH4(+) [RHEA:20557]

Not placed at a step:
Other members. Genes: ALO75_02473 (A0A0P9PAU8)
